Protein homeostasis > ubiquitin-proteasome system > ubiquitin-fold protein conjugation > ubiquitin conjugation (ubiquitylation) > ubiquitin-ligase E3 activities > RING-domain E3 ligase activities > RING-H2-class ligase activities > ubiquitin protein ligase (BRIZ)
Sorghum bicolor, MapMan bin assignment (PLAZA 5.0)

Identifier: 19.2.2.1.4.3.3.4
Parent bin: Protein homeostasis > ubiquitin-proteasome system > ubiquitin-fold protein conjugation > ubiquitin conjugation (ubiquitylation) > ubiquitin-ligase E3 activities > RING-domain E3 ligase activities > RING-H2-class ligase activities

Genes assigned to this bin (2):
- LOC8079413 (BRCA1-associated protein)
- LOC8068480 (RING finger protein ETP1 homolog)
